L-phenylalanine biosynthesis in Desulfuromonas acetoxidans DSM 684

Class: Amino-acid biosynthesis. Proteins placed by automatic annotation (unreviewed entries).

Sub-pathway: phenylpyruvate from prephenate
Step 1 of 1: prephenate dehydratase (EC 4.2.1.51); chorismate mutase (EC 5.4.99.5). Genes: Dace_1733 (Q1K0T9)
  prephenate + H(+) = 3-phenylpyruvate + CO2 + H2O [RHEA:21648]
  chorismate = prephenate [RHEA:13897]
